A KEGG organism pathway
Organism: Natrinema longum (Prokaryotes > Archaea > Methanobacteriota > Natrinema)
Genes are placed on KEGG's reference pathway by orthology. The organism may not use every step.

[Reaction sequence 1 (genes listed for only part of it)]
1. L-Glutamate => 4-Aminobutanoate. Reaction R00261. No gene is listed for this step.
2. 4-Aminobutanoate <=> Succinate semialdehyde. 4-Aminobutanoate + 2-Oxoglutarate <=> Succinate semialdehyde + L-Glutamate (R01648, EC 2.6.1.19). Catalysed by 4-aminobutyrate aminotransferase: J0X27_13540.
3. Succinate semialdehyde => Succinate. Succinate semialdehyde + NAD+ + H2O <=> Succinate + NADH + H+ (R00713, EC 1.2.1.16). Catalysed by succinate-semialdehyde dehydrogenase / glutarate-semialdehyde dehydrogenase: J0X27_08715, J0X27_16440. Alternatively: Succinate semialdehyde + NADP+ + H2O <=> Succinate + NADPH + H+ (R00714, EC 1.2.1.16, 1.2.1.79). Catalysed by succinate-semialdehyde dehydrogenase / glutarate-semialdehyde dehydrogenase: J0X27_08715, J0X27_16440.

[Reaction sequence 2 (genes listed for only part of it)]
1. Acetyl-CoA <=> Acetoacetyl-CoA. 2 Acetyl-CoA <=> CoA + Acetoacetyl-CoA (R00238, EC 2.3.1.9). Catalysed by acetyl-CoA C-acetyltransferase: J0X27_01535, J0X27_02760, J0X27_17050.
2. Acetoacetyl-CoA + Acetyl-CoA => (S)-3-Hydroxy-3-methylglutaryl-CoA. (S)-3-Hydroxy-3-methylglutaryl-CoA + CoA <=> Acetyl-CoA + H2O + Acetoacetyl-CoA (R01978, EC 2.3.3.10). Catalysed by hydroxymethylglutaryl-CoA synthase: J0X27_00120, J0X27_01540.
3. (S)-3-Hydroxy-3-methylglutaryl-CoA => Acetoacetate + Acetyl-CoA. Reaction R01360. No gene is listed for this step.
4. Acetoacetate <=> (R)-3-Hydroxybutanoate. (R)-3-Hydroxybutanoate + NAD+ <=> Acetoacetate + NADH + H+ (R01361, EC 1.1.1.30). Catalysed by 3-hydroxybutyrate dehydrogenase: J0X27_00625.
5. From the product of step 3: Acetoacetate => Acetone. Reaction R01366. No gene is listed for this step.

[Further reactions]
Propan-2-ol <=> Acetone. Propan-2-ol + NAD+ <=> Acetone + NADH + H+ (R10703, EC 1.1.1.-). Catalysed by NAD+-dependent secondary alcohol dehydrogenase Adh1: J0X27_09005.
Succinate <=> Fumarate. Quinone + Succinate <=> Hydroquinone + Fumarate (R02164, EC 1.3.5.1). Catalysed by succinate dehydrogenase flavoprotein subunit: J0X27_03740, J0X27_16195; succinate dehydrogenase iron-sulfur subunit: J0X27_03735; succinate dehydrogenase cytochrome b subunit: sdhC (J0X27_03725); succinate dehydrogenase membrane anchor subunit: J0X27_03730.
Pyruvate => (S)-2-Acetolactate. (S)-2-Acetolactate + CO2 <=> 2 Pyruvate (R00226, EC 2.2.1.6). Catalysed by acetolactate synthase I/II/III large subunit: J0X27_07435, ilvB (J0X27_11735); acetolactate synthase I/III small subunit: ilvN (J0X27_11740).
Pyruvate => Acetyl-CoA. 2 Reduced ferredoxin + Acetyl-CoA + CO2 + 2 H+ <=> 2 Oxidized ferredoxin + Pyruvate + CoA (R01196, EC 1.2.7.1, 1.2.7.11). Catalysed by pyruvate ferredoxin oxidoreductase alpha subunit: J0X27_15455; pyruvate ferredoxin oxidoreductase beta subunit: J0X27_15460; 2-oxoglutarate/2-oxoacid ferredoxin oxidoreductase subunit alpha: J0X27_01175; 2-oxoglutarate/2-oxoacid ferredoxin oxidoreductase subunit beta: J0X27_01180.
Crotonoyl-CoA <=> (S)-3-Hydroxybutanoyl-CoA. (S)-3-Hydroxybutanoyl-CoA <=> Crotonoyl-CoA + H2O (R03026, EC 4.2.1.150). Catalysed by short-chain-enoyl-CoA hydratase: J0X27_01725.
(S)-3-Hydroxybutanoyl-CoA <=> Acetoacetyl-CoA. (S)-3-Hydroxybutanoyl-CoA + NADP+ <=> Acetoacetyl-CoA + NADPH + H+ (R01976, EC 1.1.1.157). Catalysed by 3-hydroxybutyryl-CoA dehydrogenase: J0X27_08070, J0X27_16560.
(R)-3-Hydroxybutanoyl-CoA <=> Crotonoyl-CoA. (R)-3-Hydroxybutanoyl-CoA <=> Crotonoyl-CoA + H2O (R03027, EC 4.2.1.55). Catalysed by 3-hydroxybutyryl-CoA dehydratase: J0X27_01860, J0X27_02395.
(R)-3-Hydroxybutanoyl-CoA <=> Poly-beta-hydroxybutyrate. n (R)-3-Hydroxybutanoyl-CoA <=> Poly-beta-hydroxybutyrate + n CoA (R04254, EC 2.3.1.304). Catalysed by poly[(R)-3-hydroxyalkanoate] polymerase subunit PhaC: phaC (J0X27_01880); poly[(R)-3-hydroxyalkanoate] polymerase subunit PhaE: J0X27_01875.

The pathway described above: Butanoate metabolism - Natrinema longum
KEGG pathway hlo00650
Class: Metabolism > Carbohydrate metabolism
